One subsystem of AGORA2 Campylobacter troglodytis MIT 05 9149A, a genome-scale metabolic model of Campylobacter troglodytis MIT 05 9149A, version 2.01: 3 reactions and 4 genes.

reaction | equation | compartment | EC | gene rule | PMID
NADPH protein-disulfide oxidoreductase | NADP+ + Protein dithiol <-> H+ + NADPH + Protein disulfide | cytosol | - | Campylobacter_troglodytis_MIT_05_9149A__.RAST.CDS.793 | -
Tricarballylate oxidase | Ubiquinone-8 + Tricarballylate -> cis-Aconitate + Ubiquinol-8 | cytosol | - | Campylobacter_troglodytis_MIT_05_9149A__.RAST.CDS.1297 and Campylobacter_troglodytis_MIT_05_9149A__.RAST.CDS.1296 | -
Peptide-methionine thioredoxin-disulfide S-oxidoreductase | H2O + Peptide-L-methionine + Oxidized thioredoxin <-> Peptide-L-methionine (R)-S-oxide + Reduced thioredoxin | cytosol | - | Campylobacter_troglodytis_MIT_05_9149A__.RAST.CDS.1284 | -

Genes: Campylobacter_troglodytis_MIT_05_9149A__.RAST.CDS.793, Campylobacter_troglodytis_MIT_05_9149A__.RAST.CDS.1297, Campylobacter_troglodytis_MIT_05_9149A__.RAST.CDS.1296, Campylobacter_troglodytis_MIT_05_9149A__.RAST.CDS.1284

Subsystem: Others